Organism: Gossypium hirsutum
Source: MapMan bin assignment (PLAZA 5.0)

Methionyl-tRNA formyltransferase (2):
Gohir.A07G076300, Gohir.D07G080800

Factor (2):
Gohir.A12G232300, Gohir.D12G235100

Factor (4):
Gohir.D12G235475, Gohir.D01G079500, Gohir.A12G231600, Gohir.A01G095300

Factor (4):
Gohir.D02G227000, Gohir.A07G037900, Gohir.D07G042000, Gohir.A03G205700

MapMan bin: Protein biosynthesis > organelle machinery > translation initiation
Identifier: 17.7.3
Parent bin: Protein biosynthesis > organelle machinery
Child terms with annotated genes: Protein biosynthesis > organelle machinery > translation initiation > methionyl-tRNA formyltransferase (2); Protein biosynthesis > organelle machinery > translation initiation > initiation factor (IF-1) (2); Protein biosynthesis > organelle machinery > translation initiation > initiation factor (IF-2) (4); Protein biosynthesis > organelle machinery > translation initiation > initiation factor (IF-3) (4)
